L-serine biosynthesis in Polystyrenella longa

Class: Amino-acid biosynthesis. Proteins placed by automatic annotation (unreviewed entries).

Sub-pathway: L-serine from 3-phospho-D-glycerate
Step 1 of 3: phosphoglycerate dehydrogenase (EC 1.1.1.95); 2-oxoglutarate reductase (EC 1.1.1.399). Genes: serA_1 (Pla110_07280, A0A518CIL5)
  (2R)-3-phosphoglycerate + NAD(+) = 3-phosphooxypyruvate + NADH + H(+) [RHEA:12641]
  (R)-2-hydroxyglutarate + NAD(+) = 2-oxoglutarate + NADH + H(+) [RHEA:49612]
Step 2 of 3: phosphoserine transaminase (EC 2.6.1.52). Genes: serC (Pla110_26640, A0A518CNY6)
  O-phospho-L-serine + 2-oxoglutarate = 3-phosphooxypyruvate + L-glutamate [RHEA:14329]
  4-(phosphooxy)-L-threonine + 2-oxoglutarate = (R)-3-hydroxy-2-oxo-4-phosphooxybutanoate + L-glutamate [RHEA:16573]
